One subsystem of 2799636.3 (emmamglass/ProbioticsAndWomensHealth), a genome-scale metabolic model of Catonella massiliensis: 28 reactions and 39 genes.
The model file names no subsystems; reactions are grouped by the subsystem or pathway that their identifiers have in BiGG, VMH, KEGG or MetaCyc, so a group may be only a fragment of its pathway.
The model names genes by KEGG entries, such as lls:lilo_1471. These are probably homologs, not this organism's own genes.

1. ALCOHOL-DEHYDROG-RXN, EC 1.1.1.1, 1.1.1.71
   Ethanol + NAD <=> Acetaldehyde + NADH + H+  (cytosol)
   Genes: lls:lilo_1471 or cth:Cthe_0423 or gao:A2G06_10135

2. Aldehyde Dehydrogenase, Putative (Aldh), EC 1.2.1.3, 1.2.1.5
   H2O + NAD + Acetaldehyde <=> Acetate + NADH + 2 H+  (cytosol)
   Genes: aarg:Aargi30884_10040 or cbla:CBLAS_0428

3. 2-Phospho-D-glycerate 2,3-phosphomutase, EC 5.4.2.1, 5.4.2.11, 5.4.2.12
   3-Phosphoglycerate <=> 2-Phospho-D-glycerate  (cytosol)
   Genes: ooe:OEOE_0088 or rum:CK1_34020

4. 14-3-2-protein, EC 4.2.1.11
   2-Phospho-D-glycerate <=> H2O + Phosphoenolpyruvate  (cytosol)
   Genes: selt:BCS37_02555

5. ATP:pyruvate 2-O-phosphotransferase, EC 2.7.1.40
   ADP + Phosphoenolpyruvate + H+ <=> ATP + Pyruvate  (cytosol)
   Genes: era:ERE_13640

6. pyruvate synthase, EC 1.2.7.-, 1.2.7.1
   2 Oxidizedferredoxin + CoA + Pyruvate <=> 2 Reducedferredoxin + CO2 + Acetyl-CoA + H+  (cytosol)
   Genes: cpy:Cphy_3558

7. (S)-Lactate:NAD+ oxidoreductase, EC 1.1.1.27
   L-Lactate + NAD <=> NADH + Pyruvate + H+  (cytosol)
   Genes: rim:ROI_01790

8. pyruvate dehydrogenase E1 component alpha subunit, EC 1.2.4.1, 2.2.1.6, 4.1.1.1
   Pyruvate + TPP + H+ => CO2 + 2-Hydroxyethyl-ThPP  (cytosol)
   Genes: anr:Ana3638_14435 or acel:acsn021_33010

9. ATP:oxaloacetate carboxy-lyase (transphosphorylating), EC 4.1.1.49
   ATP + Oxaloacetate <=> ADP + CO2 + Phosphoenolpyruvate  (cytosol)
   Genes: fpr:FP2_13680

10. Phosphoglucomutase, EC 5.4.2.2, 5.4.2.5
   Glucose-1-phosphate <=> D-glucose-6-phosphate  (cytosol)
   Genes: sll:SLITO_v1c08020 or cpy:Cphy_2261 or glo:Glov_1605

11. Glucose-6-Phosphate Isomerase, EC 5.1.3.15, 5.3.1.9
   D-glucose-6-phosphate <=> beta-D-Glucose 6-phosphate  (cytosol)
   Genes: byl:A4V09_21870

12. Glucokinase, EC 2.7.1.1, 2.7.1.2
   ATP + beta-D-Glucose <=> beta-D-Glucose 6-phosphate + ADP + H+  (cytosol)
   Genes: anr:Ana3638_07970 or rim:ROI_25600 or hht:F506_07180 or myl:C3E77_01360

13. Salicin 6-phosphate glucohydrolase, EC 3.2.1.86
   Salicin-6P + H2O <=> Saligenin + beta-D-Glucose 6-phosphate  (cytosol)
   Genes: byl:A4V09_15765

14. Arbutin 6-phosphate glucohydrolase, EC 3.2.1.86
   Arbutin-6P + H2O <=> Quinol + beta-D-Glucose 6-phosphate  (cytosol)
   Genes: byl:A4V09_15765

15. Glucose-6-Phosphate Isomerase, EC 5.3.1.9
   beta-D-Glucose 6-phosphate <=> D-fructose-6-phosphate  (cytosol)
   Genes: byl:A4V09_21870

16. Enzyme N6-(Dihydrolipoyl)Lysine:Nad+ Oxidoreductase; Dihydrolipoyl Dehydrogenase, EC 1.8.1.4
   Dihydrolipoamide-E + NAD <=> Enzyme N6-(lipoyl)lysine + NADH + H+  (cytosol)
   Genes: ckl:CKL_1769

17. 3-PGK, EC 2.7.2.3
   ATP + 3-Phosphoglycerate <=> 1,3-Bisphospho-D-glycerate + ADP  (cytosol)
   Genes: dsd:GD606_04755 or cso:CLS_28910

18. 3-phosphoglyceraldehyde dehydrogenase, EC 1.2.1.12, 1.2.1.59
   NAD + Phosphate + Glyceraldehyde3-phosphate <=> NADH + H+ + 1,3-Bisphospho-D-glycerate  (cytosol)
   Genes: bpb:bpr_I2050

19. Alpha-D-Glucose-1-Phosphate Phosphohydrolase, EC 3.1.3.10
   H2O + Glucose-1-phosphate => Phosphate + ALPHA-D-GLUCOSE  (cytosol)
   Genes: hpk:Hprae_0488

20. ATP:alpha-D-glucose 6-phosphotransferase, EC 2.7.1.1, 2.7.1.2
   ATP + ALPHA-D-GLUCOSE <=> 6-O-phosphonato-alpha-D-glucopyranose + ADP + H+  (cytosol)
   Genes: anr:Ana3638_07970 or rim:ROI_25600 or hht:F506_07180 or myl:C3E77_01360

21. Protein-N(pai)-phosphohistidine:sugar N(pai)-phosphotransferase, EC 2.7.1.69
   Protein N-pros-phosphohistidine + ALPHA-D-GLUCOSE <=> Protein histidine + 6-O-phosphonato-alpha-D-glucopyranose  (cytosol)
   Genes: stur:STURON_00103

22. Protein-N(pai)-phosphohistidine:sugar N(pai)-phosphotransferase, EC 2.7.1.69
   Salicin + Protein N-pros-phosphohistidine <=> Salicin-6P + Protein histidine  (cytosol)
   Genes: stur:STURON_00103

23. Protein-N(pai)-phosphohistidine:sugar N(pai)-phosphotransferase, EC 2.7.1.69
   Ursin + Protein N-pros-phosphohistidine <=> Arbutin-6P + Protein histidine  (cytosol)
   Genes: stur:STURON_00103

24. RXN-6182, EC 5.3.1.9
   6-O-phosphonato-alpha-D-glucopyranose <=> 6-O-phosphonato-beta-D-fructofuranose  (cytosol)
   Genes: byl:A4V09_21870

25. 6-phosphofructokinase, EC 2.7.1.11
   ATP + 6-O-phosphonato-beta-D-fructofuranose <=> ADP + H+ + 1,6-di-O-phosphonato-beta-D-fructofuranose  (cytosol)
   Genes: bhan:CGC63_04490 or ehl:EHLA_0586 or ert:EUR_20890

26. 1,6-Diphosphofructose aldolase, EC 4.1.2.13
   1,6-di-O-phosphonato-beta-D-fructofuranose <=> Glycerone-phosphate + Glyceraldehyde3-phosphate  (cytosol)
   Genes: cct:CC1_13320 or ere:EUBREC_0700 or csh:Closa_3033

27. Triosephosphate Isomerase, EC 5.3.1.1
   Glyceraldehyde3-phosphate <=> Glycerone-phosphate  (cytosol)
   Genes: anr:Ana3638_00605 or ere:EUBREC_1524

28. Aldose 1-epimerase, EC 5.1.3.3
   D-Glucose <=> beta-D-Glucose  (cytosol)
   Genes: hsd:SD1D_0516 or synp:Syn7502_02178

Genes: lls:lilo_1471, cth:Cthe_0423, gao:A2G06_10135, ooe:OEOE_0088, rum:CK1_34020, anr:Ana3638_07970, rim:ROI_25600, hht:F506_07180, myl:C3E77_01360, aarg:Aargi30884_10040, cbla:CBLAS_0428, selt:BCS37_02555, cct:CC1_13320, ere:EUBREC_0700, csh:Closa_3033, sll:SLITO_v1c08020, cpy:Cphy_2261, glo:Glov_1605, cpy:Cphy_3558, ckl:CKL_1769, dsd:GD606_04755, cso:CLS_28910, byl:A4V09_15765, hpk:Hprae_0488, stur:STURON_00103, rim:ROI_01790, anr:Ana3638_14435, acel:acsn021_33010, hsd:SD1D_0516, synp:Syn7502_02178, era:ERE_13640, fpr:FP2_13680, byl:A4V09_21870, bhan:CGC63_04490, ehl:EHLA_0586, ert:EUR_20890, anr:Ana3638_00605, ere:EUBREC_1524, bpb:bpr_I2050

Subsystem: Glycolysis / Gluconeogenesis